Organism: Brachypodium distachyon
Source: PlantRegMap
Method: promoter motif matches that lie in conserved elements or pass the FunTFBS conservation filter

Targets with a functional binding site (FunTFBS) (25):
Bradi1g19640, Bradi1g24325, Bradi1g24330, Bradi1g36505, Bradi1g45140, Bradi1g55440, Bradi1g60291, Bradi1g70580, Bradi2g02270, Bradi2g05620, Bradi2g06660, Bradi2g09110, Bradi2g12412, Bradi2g25070, Bradi2g44250, Bradi2g53930, Bradi2g56760, Bradi3g14940, Bradi3g42970, Bradi3g55780, Bradi4g27870, Bradi4g30536, Bradi4g36507, Bradi5g01490, Bradi5g10666

Targets with a motif in a conserved element (89):
Bradi1g01270, Bradi1g04140, Bradi1g04450, Bradi1g06645, Bradi1g09940, Bradi1g12065, Bradi1g12860, Bradi1g18500, Bradi1g19042, Bradi1g25090, Bradi1g25390, Bradi1g34513, Bradi1g35105, Bradi1g39206, Bradi1g42562, Bradi1g43680, Bradi1g44465, Bradi1g44920, Bradi1g45487, Bradi1g48943, Bradi1g64110, Bradi1g64295, Bradi1g67190, Bradi1g68430, Bradi1g71820,
Bradi1g72030, Bradi1g72960, Bradi1g76130, Bradi2g01195, Bradi2g04003, Bradi2g06750, Bradi2g09450, Bradi2g12423, Bradi2g13223, Bradi2g20820, Bradi2g21300, Bradi2g25150, Bradi2g32560, Bradi2g45140, Bradi2g46460, Bradi2g47050, Bradi2g49010, Bradi2g49020, Bradi2g49300, Bradi2g49870, Bradi2g50220, Bradi2g51135, Bradi2g52820, Bradi2g52930, Bradi2g53630,
Bradi2g53640, Bradi2g55280, Bradi2g56330, Bradi2g56665, Bradi2g59557, Bradi3g05750, Bradi3g16307, Bradi3g16530, Bradi3g18740, Bradi3g18850, Bradi3g19010, Bradi3g36697, Bradi3g37463, Bradi3g39860, Bradi3g41460, Bradi3g46570, Bradi3g49260, Bradi3g50370, Bradi3g53253, Bradi3g56660, Bradi4g01972, Bradi4g03477, Bradi4g05860, Bradi4g08470, Bradi4g21632,
Bradi4g23967, Bradi4g27002, Bradi4g27735, Bradi4g33495, Bradi4g34810, Bradi4g35890, Bradi4g40970, Bradi5g10017, Bradi5g10230, Bradi5g10490, Bradi5g10495, Bradi5g17285, Bradi5g19760, Bradi5g22220

Regulon: Bradi3g49987 targets
